A KEGG organism pathway
Organism: Metabacillus hrfriensis (Prokaryotes > Bacteria > Bacilli > Metabacillus)
The steps and any description are KEGG's general ones. This genome's genes are matched to them by orthology.
Only part of this genome's gene assignments is listed here.

[Interactions and regulation (reference wiring, genes placed by orthology)]
  QLQ22_09955 [kinC] activates spo0A by phosphorylation.
  QLQ22_08960 [kinE] activates spo0A by phosphorylation.

[Genes]
  QLQ22_10085: thiolase family protein [K00626; EC 2.3.1.9]
  QLQ22_01645: glycoside hydrolase family 68 protein [K00692; EC 2.4.1.10]
  QLQ22_14795: alkaline phosphatase [K01077; EC 3.1.3.1]
  kdpA (QLQ22_22000): potassium-transporting ATPase potassium-binding subunit [K01546]
  kdpC (QLQ22_21990): potassium-transporting ATPase KdpC subunit [K01548]
  wecB (QLQ22_23285): UDP-N-acetylglucosamine 2-epimerase (non-hydrolysing) [K01791; EC 5.1.3.14]
  glnA (QLQ22_12020): glutamine synthetase [K01915; EC 6.3.1.2]
  comX (QLQ22_21305): competence protein ComX [K02253]
  dnaA (QLQ22_00005): chromosomal replication initiator protein [K02313]
  flgM (QLQ22_23215): negative regulator of flagellin synthesis FlgM [K02398]
  hag (QLQ22_23180): flagellin [K02406]
  motA (QLQ22_09080): chemotaxis protein MotA [K02556]
  rpoN (QLQ22_22795): RNA polymerase sigma-54 factor [K03092]
  csrA (QLQ22_23185): carbon storage regulator [K03563]
  walK (QLQ22_24865): two-component system, OmpR family, sensor histidine kinase VicK [K07652; EC 2.7.13.3]
  QLQ22_09955: ATP-binding protein [K07698; EC 2.7.13.3]
  spo0A (QLQ22_17440): two-component system, response regulator, stage 0 sporulation protein A [K07699]
  QLQ22_02710: tripartite tricarboxylate transporter TctB family protein [K07794]
  QLQ22_14940: ABC transporter permease [K09813]
  liaF (QLQ22_02925): lia operon protein LiaF [K11622]
  QLQ22_08960: PAS domain S-box protein [K13533; EC 2.7.13.3]
  QLQ22_08640: ATP-binding protein [K18940; EC 2.7.13.3]

Name of this pathway: Two-component system - Metabacillus hrfriensis
KEGG pathway mhrf02020
Class: Environmental Information Processing > Signal transduction
